One subsystem of phaeogem Aureococcus anophagefferens, a genome-scale metabolic model of Aureococcus anophagefferens: 5 reactions and 11 genes.

- H+ + (S)-2-aceto-2-hydroxybutanoate + NADPH => (R)-2,3-dihydroxy-3-methylpentanoate + NADP+ in the cytosol. ketol-acid reductoisomerase (2-Acetolactate), encoded by (EGB07605) or (EGB08261).
- (R)-2,3-dihydroxy-3-methylpentanoate => (3S)-3-methyl-2-oxopentanoate + H2O in the cytosol. 2,3-Dihydroxy-3-methylvalerate dehydratase, encoded by (EGB07406) or (EGB04956).
- L-isoleucine + 2-oxoglutarate <=> L-glutamate + (3S)-3-methyl-2-oxopentanoate in the cytosol. L-Isoleucine:2-oxoglutarate aminotransferase, encoded by (EGB07301 and EGB04794) or (EGB11231) or (EGB06771).
- (2Z)-2-aminobut-2-enoate => 2-iminobutanoate in the cytosol. RXN-15121, no gene assigned.
- 2-iminobutanoate + H2O + H+ => 2-oxobutanoate + ammonium in the cytosol. RXN-15123, encoded by (EGB10660) or (EGB06703) or (EGB11864).

Genes: EGB07605, EGB08261, EGB07301, EGB04794, EGB11231, EGB06771, EGB07406, EGB04956, EGB10660, EGB06703, EGB11864

Subsystem: L-isoleucine biosynthesis I (from threonine)